Non-phosphorylated Entner-Doudoroff pathway in Martelella mediterranea DSM 17316 MACL11

Genome GCF_002043005.1 (Alphaproteobacteria); 9 of 11 orthologous groups present.

- Gdh, Glucose 1-dehydrogenase (COG1063; EC 1.1.1.47): Mame_RS01820 (WP_018064639.1, 339 aa), Mame_RS04665 (WP_018064912.1, 398 aa), Mame_RS08720 (WP_018067502.1, 344 aa), Mame_RS09590 (WP_018062890.1, 345 aa), Mame_RS11730 (WP_018063738.1, 386 aa), Mame_RS15770 (WP_018064135.1, 332 aa), Mame_RS21040 (WP_018064444.1, 344 aa), Mame_RS22530 (WP_018067525.1, 345 aa), Mame_RS25820 (WP_018067079.1, 336 aa)
- Gld, Glucose 1-dehydrogenase (COG2303; EC 1.1.5.9): Mame_RS00580 (WP_018063451.1, 513 aa), Mame_RS00620 (WP_018063443.1, 537 aa), Mame_RS01740 (WP_033410041.1, 540 aa), Mame_RS03485 (WP_018067719.1, 526 aa), Mame_RS04165 (WP_018065291.1, 532 aa), Mame_RS04180 (WP_033410347.1, 559 aa), Mame_RS04285 (WP_018065267.1, 494 aa), Mame_RS08050 (WP_018067221.1, 535 aa), Mame_RS10425 (WP_018062722.1, 590 aa), Mame_RS11965 (WP_018063694.1, 538 aa), Mame_RS18375 (WP_018067388.1, 539 aa), Mame_RS18545 (WP_018066699.1, 557 aa)
- Gnl, Gluconolactonase (COG3386; EC 3.1.1.17): Mame_RS00975 (WP_210162220.1, 298 aa), Mame_RS02835 (WP_018066236.1, 289 aa), Mame_RS04875 (WP_018064870.1, 294 aa), Mame_RS06865 (WP_018064979.1, 300 aa), Mame_RS08265 (WP_018066210.1, 292 aa), Mame_RS11350 (WP_210162229.1, 295 aa), Mame_RS13950 (WP_033409443.1, 701 aa), Mame_RS13955 (WP_033409392.1, 370 aa), Mame_RS18655 (WP_018066677.1, 315 aa), Mame_RS23085 (WP_210162232.1, 318 aa)
- GntK, Gluconate kinase (COG3265; EC 2.7.1.12): Mame_RS03530 (WP_018067728.1, 179 aa), Mame_RS08715 (WP_018067503.1, 187 aa)
- GntF, Gluconate kinase (COG1070; EC 2.7.1.12): Mame_RS01340 (WP_018064737.1, 485 aa), Mame_RS03410 (WP_018065740.1, 538 aa), Mame_RS03445 (WP_018065747.1, 509 aa), Mame_RS08045 (WP_018067222.1, 505 aa), Mame_RS10645 (WP_079920751.1, 76 aa), Mame_RS14210 (WP_018063145.1, 497 aa), Mame_RS20785 (WP_018064495.1, 491 aa), Mame_RS22590 (WP_018067734.1, 497 aa), Mame_RS23600 (WP_018064018.1, 459 aa)
- Gad, Gluconate dehydratase (COG4948; EC 4.2.1.39): Mame_RS00395 (WP_018063488.1, 328 aa), Mame_RS02785 (WP_018066246.1, 402 aa), Mame_RS04170 (WP_033410350.1, 408 aa), Mame_RS09255 (WP_079920747.1, 379 aa), Mame_RS15820 (WP_018064145.1, 449 aa), Mame_RS18370 (WP_018067389.1, 382 aa), Mame_RS23615 (WP_033409798.1, 384 aa), Mame_RS23745 (WP_018064047.1, 368 aa), Mame_RS23755 (WP_018064049.1, 425 aa), Mame_RS23970 (WP_033409808.1, 390 aa), Mame_RS23980 (WP_018064095.1, 398 aa), Mame_RS25845 (WP_018067074.1, 384 aa), Mame_RS25850 (WP_018067073.1, 401 aa), Mame_RS26285 (WP_018067176.1, 387 aa)
- CutA, Glyceraldehyde dehydrogenase large chain (COG1529; EC 1.2.99.8): Mame_RS14545 (WP_018063214.1, 749 aa)
- CutC, Glyceraldehyde dehydrogenase small chain (COG2080; EC 1.2.99.8): Mame_RS14540 (WP_018063213.1, 164 aa)
- GckA, Glycerate 2-kinase (COG2379; EC 2.7.1.165): Mame_RS11250 (WP_018063835.1, 426 aa)
Not found in this genome: CutB (COG1319), GarK (COG1929)
